Coenzyme metabolism > thiamine pyrophosphate biosynthesis > thiamine diphosphokinase
Oryza sativa ssp. indica, MapMan bin assignment (PLAZA 5.0)

Identifier: 7.2.3
Parent bin: Coenzyme metabolism > thiamine pyrophosphate biosynthesis

Genes assigned to this bin (3):
- OsR498G0100923200.01
- OsR498G0102640200.01
- OsR498G0510680800.01
